Organism: Tsukamurella tyrosinosolvens. Proteins placed by automatic annotation (unreviewed entries).

Sub-pathway: chorismate from D-erythrose 4-phosphate and phosphoenolpyruvate
Step 1 of 7: 3-deoxy-7-phosphoheptulonate synthase (EC 2.5.1.54). Genes: SAMN04489793_1389 (A0A1H4PB55), SAMN04489793_3833 (A0A1H4XI68)
  D-erythrose 4-phosphate + phosphoenolpyruvate + H2O = 7-phospho-2-dehydro-3-deoxy-D-arabino-heptonate + phosphate [RHEA:14717]
Step 2 of 7: 3-dehydroquinate synthase (EC 4.2.3.4). Genes: aroB (SAMN04489793_3765, A0A1H4XCL0)
  7-phospho-2-dehydro-3-deoxy-D-arabino-heptonate = 3-dehydroquinate + phosphate [RHEA:21968]
Step 3 of 7: 3-dehydroquinate dehydratase (EC 4.2.1.10). Genes: aroQ (SAMN04489793_0095, A0A1H4I8N9)
  3-dehydroquinate = 3-dehydroshikimate + H2O [RHEA:21096]
Step 5 of 7: shikimate kinase (EC 2.7.1.71). Genes: aroK (SAMN04489793_3766, A0A1H4XA95)
  shikimate + ATP = 3-phosphoshikimate + ADP + H(+) [RHEA:13121]
Step 6 of 7: 3-phosphoshikimate 1-carboxyvinyltransferase (EC 2.5.1.19). Genes: aroA (SAMN04489793_4376, A0A1H4YZV1)
  3-phosphoshikimate + phosphoenolpyruvate = 5-O-(1-carboxyvinyl)-3-phosphoshikimate + phosphate [RHEA:21256]
Step 7 of 7: chorismate synthase (EC 4.2.3.5). Genes: aroC (SAMN04489793_3767, A0A1H4XCL4)
  5-O-(1-carboxyvinyl)-3-phosphoshikimate = chorismate + phosphate [RHEA:21020]

Pathway: chorismate biosynthesis (metabolic intermediate biosynthesis) in Tsukamurella tyrosinosolvens.
